Nicotinate and nicotinamide metabolism - Brochothrix thermosphacta
KEGG pathway bths00760
Organism: Brochothrix thermosphacta (Prokaryotes > Bacteria > Bacilli > Brochothrix)
Projected from a reference pathway through KEGG orthologs, so not all of it need apply to this organism.
Class: Metabolism > Metabolism of cofactors and vitamins

## Reactions
- Nicotinate D-ribonucleotide <=> Deamino-NAD+. ATP + Nicotinate D-ribonucleotide <=> Diphosphate + Deamino-NAD+ (R03005, EC 2.7.7.1, 2.7.7.18). Catalysed by nicotinate-nucleotide adenylyltransferase: CNY62_10080; HTH-type transcriptional regulator, transcriptional repressor of NAD biosynthesis genes: CNY62_00540.
- Deamino-NAD+ => NAD+. ATP + Deamino-NAD+ + Ammonia <=> AMP + Diphosphate + NAD+ (R00189, EC 6.3.1.5). Catalysed by NAD+ synthase: CNY62_01000.
- Succinate semialdehyde => Succinate. Succinate semialdehyde + NAD+ + H2O <=> Succinate + NADH + H+ (R00713, EC 1.2.1.16). Catalysed by succinate-semialdehyde dehydrogenase / glutarate-semialdehyde dehydrogenase: gabD (CNY62_07195).
- Succinate semialdehyde => Succinate. Succinate semialdehyde + NADP+ + H2O <=> Succinate + NADPH + H+ (R00714, EC 1.2.1.16, 1.2.1.79). Catalysed by succinate-semialdehyde dehydrogenase / glutarate-semialdehyde dehydrogenase: gabD.
- Nicotinate D-ribonucleotide <=> Nicotinate. Nicotinate D-ribonucleotide + Diphosphate + ADP + Orthophosphate <=> Nicotinate + 5-Phospho-alpha-D-ribose 1-diphosphate + ATP + H2O + H+ (R01724, EC 6.3.4.21). Catalysed by nicotinate phosphoribosyltransferase: CNY62_01005.
- Nicotinate D-ribonucleoside <=> Nicotinate. Nicotinate D-ribonucleoside + Orthophosphate <=> Nicotinate + alpha-D-Ribose 1-phosphate + H+ (R02295, EC 2.4.2.1). Catalysed by purine-nucleoside phosphorylase: CNY62_04640, CNY62_09720; purine-nucleoside phosphorylase: deoD (CNY62_10945).
- Nicotinamide D-ribonucleotide <=> NAD+. ATP + Nicotinamide D-ribonucleotide <=> Diphosphate + NAD+ (R00137, EC 2.7.7.1, 2.7.7.18). Catalysed by nicotinate-nucleotide adenylyltransferase: CNY62_10080; HTH-type transcriptional regulator, transcriptional repressor of NAD biosynthesis genes: CNY62_00540.
- NAD+ => NADP+. ATP + NAD+ <=> ADP + NADP+ (R00104, EC 2.7.1.23). Catalysed by NAD+ kinase: CNY62_03060.
- Nicotinamide-beta-riboside <=> Nicotinamide. Nicotinamide-beta-riboside + Orthophosphate <=> Nicotinamide + alpha-D-Ribose 1-phosphate (R02294, EC 2.4.2.1). Catalysed by purine-nucleoside phosphorylase: CNY62_04640, CNY62_09720; purine-nucleoside phosphorylase: deoD.
- Nicotinamide-beta-riboside => Nicotinamide D-ribonucleotide. ATP + Nicotinamide-beta-riboside <=> ADP + Nicotinamide D-ribonucleotide (R02324, EC 2.7.1.22). Catalysed by HTH-type transcriptional regulator, transcriptional repressor of NAD biosynthesis genes: CNY62_00540.
